Organism: Pontibacillus chungwhensis BH030062. Proteins placed by automatic annotation (unreviewed entries).

Sub-pathway: iminoaspartate from L-aspartate (oxidase route)
Step 1 of 1: L-aspartate oxidase (EC 1.4.3.16). Genes: N780_14450 (A0A0A2UWA5)
  L-aspartate + O2 = iminosuccinate + H2O2 [RHEA:25876]

Sub-pathway: nicotinate D-ribonucleotide from nicotinate
Step 1 of 1: nicotinate phosphoribosyltransferase (EC 6.3.4.21); nicotinate-nucleotide diphosphorylase (carboxylating) (EC 2.4.2.19). Genes: N780_06435 (A0A0A2UPF5)
  5-phospho-alpha-D-ribose 1-diphosphate + nicotinate + ATP + H2O = nicotinate beta-D-ribonucleotide + ADP + phosphate + diphosphate [RHEA:36163]
  nicotinate beta-D-ribonucleotide + CO2 + diphosphate = quinolinate + 5-phospho-alpha-D-ribose 1-diphosphate + 2 H(+) [RHEA:12733]

Sub-pathway: quinolinate from L-kynurenine
Step 2 of 3: kynureninase (EC 3.7.1.3). Genes: kynU (N780_14345, A0A0A2UW88)
  L-kynurenine + H2O = anthranilate + L-alanine + H(+) [RHEA:16813]
  3-hydroxy-L-kynurenine + H2O = 3-hydroxyanthranilate + L-alanine + H(+) [RHEA:25143]

Sub-pathway: quinolinate from iminoaspartate
Step 1 of 1: quinolinate synthase (EC 2.5.1.72). Genes: nadA (N780_14460, A0A0A2UXB3)
  iminosuccinate + dihydroxyacetone phosphate = quinolinate + phosphate + 2 H2O + H(+) [RHEA:25888]

Sub-pathway: nicotinate D-ribonucleotide from quinolinate
Step 1 of 1: nicotinate-nucleotide diphosphorylase (carboxylating) (EC 2.4.2.19). Genes: N780_14455 (A0A0A2V0M6)
  nicotinate beta-D-ribonucleotide + CO2 + diphosphate = quinolinate + 5-phospho-alpha-D-ribose 1-diphosphate + 2 H(+) [RHEA:12733]

Sub-pathway: deamido-NAD(+) from nicotinate D-ribonucleotide
Step 1 of 1: nicotinate-nucleotide adenylyltransferase (EC 2.7.7.18). Genes: nadD (N780_08830, A0A0A2UTN3), nadD (N780_04820, A0A0A2UUP9)
  nicotinate beta-D-ribonucleotide + ATP + H(+) = deamido-NAD(+) + diphosphate [RHEA:22860]

Sub-pathway: NAD(+) from deamido-NAD(+) (ammonia route)
Step 1 of 1: NAD(+) synthase (EC 6.3.1.5). Genes: nadE (N780_02960, A0A0A2UWQ6), nadE (N780_19110, A0A0A2VDK0)
  deamido-NAD(+) + NH4(+) + ATP = AMP + diphosphate + NAD(+) + H(+) [RHEA:21188]

Pathway: NAD(+) biosynthesis (cofactor biosynthesis) in Pontibacillus chungwhensis BH030062.
